NAD(+) biosynthesis in Mycolicibacterium vulneris

Class: Cofactor biosynthesis. Proteins placed by automatic annotation (unreviewed entries).

Sub-pathway: iminoaspartate from L-aspartate (oxidase route)
Step 1 of 1: L-aspartate oxidase (EC 1.4.3.16). Genes: B8W69_02255 (A0A1X2LDG0)
  L-aspartate + O2 = iminosuccinate + H2O2 [RHEA:25876]

Sub-pathway: nicotinate D-ribonucleotide from nicotinate
Step 1 of 1: nicotinate phosphoribosyltransferase (EC 6.3.4.21). Genes: B8W69_06490 (A0A1X2L9L4)
  5-phospho-alpha-D-ribose 1-diphosphate + nicotinate + ATP + H2O = nicotinate beta-D-ribonucleotide + ADP + phosphate + diphosphate [RHEA:36163]

Sub-pathway: quinolinate from iminoaspartate
Step 1 of 1: quinolinate synthase (EC 2.5.1.72). Genes: nadA (B8W69_02250, A0A1X2LD91)
  iminosuccinate + dihydroxyacetone phosphate = quinolinate + phosphate + 2 H2O + H(+) [RHEA:25888]

Sub-pathway: nicotinate D-ribonucleotide from quinolinate
Step 1 of 1: nicotinate-nucleotide diphosphorylase (carboxylating) (EC 2.4.2.19). Genes: B8W69_02260 (A0A1X2LDB3)
  nicotinate beta-D-ribonucleotide + CO2 + diphosphate = quinolinate + 5-phospho-alpha-D-ribose 1-diphosphate + 2 H(+) [RHEA:12733]

Sub-pathway: deamido-NAD(+) from nicotinate D-ribonucleotide
Step 1 of 1: nicotinate-nucleotide adenylyltransferase (EC 2.7.7.18). Genes: nadD (B8W69_20125, A0A1X2KUE3)
  nicotinate beta-D-ribonucleotide + ATP + H(+) = deamido-NAD(+) + diphosphate [RHEA:22860]

Sub-pathway: NAD(+) from deamido-NAD(+) (L-Gln route)
Step 1 of 1: NAD(+) synthase (glutamine-hydrolyzing) (EC 6.3.5.1). Genes: nadE (B8W69_20055, A0A1X2KT88)
  deamido-NAD(+) + L-glutamine + ATP + H2O = L-glutamate + AMP + diphosphate + NAD(+) + H(+) [RHEA:24384]
